Organism: Daucus carota
Source: MapMan bin assignment (PLAZA 5.0)

Adenosine deamination (5):
DCAR_001180, DCAR_010113, DCAR_015932, DCAR_018031, DCAR_027509

Histidine-tRNA maturation (1):
DCAR_027131

TRNA-derived fragment biogenesis (6):
DCAR_003105, DCAR_007154, DCAR_007156, DCAR_018604, DCAR_031017, DCAR_031018

N6-threonylcarbamoylation (11):
DCAR_002713, DCAR_010593, DCAR_007862, DCAR_002088, DCAR_012498, DCAR_000965, DCAR_006058, DCAR_017948, DCAR_013489, DCAR_026317, DCAR_008946

Pseudouridylation (16):
DCAR_013898, DCAR_013167, DCAR_023004, DCAR_019128, DCAR_026236, DCAR_016746, DCAR_022941, DCAR_011261, DCAR_023411, DCAR_012721, DCAR_001645, DCAR_010674, DCAR_006671, DCAR_006618, DCAR_024363, DCAR_005418

Dihydrouridylation (5):
DCAR_003217, DCAR_010864, DCAR_022791, DCAR_025846, DCAR_029679

Thiolation (5):
DCAR_009061, DCAR_016653, DCAR_016752, DCAR_016837, DCAR_019919

Methylthiolation (1):
DCAR_017367

TRNA methylation (20):
DCAR_002720 DCAR_003477 DCAR_005586 DCAR_006316 DCAR_008736 DCAR_009028 DCAR_009991 DCAR_010833 DCAR_012316 DCAR_016972 DCAR_017472 DCAR_018250 DCAR_018815 DCAR_021658 DCAR_021834 DCAR_023858 DCAR_025450 DCAR_028731 DCAR_028821 DCAR_031420

MRNA methylation (24):
DCAR_001753, DCAR_001754, DCAR_002759, DCAR_004663, DCAR_005589, DCAR_005825, DCAR_006428, DCAR_006533, DCAR_006670, DCAR_008137, DCAR_008325, DCAR_009052, DCAR_018398, DCAR_020449, DCAR_020696, DCAR_021500, DCAR_023380, DCAR_023820, DCAR_023821, DCAR_026161, DCAR_026959, DCAR_029180, DCAR_029181, DCAR_029248

Acetylation (2):
DCAR_000660, DCAR_001378

MapMan bin: RNA processing > RNA modification
Identifier: 16.5
Parent bin: RNA processing
Child terms with annotated genes: RNA processing > RNA modification > adenosine deamination (5); RNA processing > RNA modification > histidine-tRNA maturation (1); RNA processing > RNA modification > tRNA-derived fragment biogenesis (6); RNA processing > RNA modification > N6-threonylcarbamoylation (11); RNA processing > RNA modification > pseudouridylation (16); RNA processing > RNA modification > dihydrouridylation (5); RNA processing > RNA modification > thiolation (5); RNA processing > RNA modification > methylthiolation (1); RNA processing > RNA modification > tRNA methylation (20); RNA processing > RNA modification > mRNA methylation (24); RNA processing > RNA modification > acetylation (2)
